Organism: Leisingera methylohalidivorans DSM 14336. Proteins placed by automatic annotation (unreviewed entries).

Sub-pathway: 5-aminolevulinate from glycine
Step 1 of 1: 5-aminolevulinate synthase (EC 2.3.1.37). Genes: METH_11545 (V9VT75)
  succinyl-CoA + glycine + H(+) = 5-aminolevulinate + CO2 + CoA [RHEA:12921]

Sub-pathway: coproporphyrinogen-III from 5-aminolevulinate
Step 1 of 4: porphobilinogen synthase (EC 4.2.1.24). Genes: METH_09845 (V9VSD8)
  2 5-aminolevulinate = porphobilinogen + 2 H2O + H(+) [RHEA:24064]
Step 2 of 4: hydroxymethylbilane synthase (EC 2.5.1.61). Genes: hemC (METH_02805, V9VMK2)
  4 porphobilinogen + H2O = hydroxymethylbilane + 4 NH4(+) [RHEA:13185]
Step 4 of 4: uroporphyrinogen decarboxylase (EC 4.1.1.37). Genes: hemE (METH_02810, V9VSG9)
  uroporphyrinogen III + 4 H(+) = coproporphyrinogen III + 4 CO2 [RHEA:19865]

Sub-pathway: protoporphyrinogen-IX from coproporphyrinogen-III (AdoMet route)
Step 1 of 1: coproporphyrinogen dehydrogenase (EC 1.3.98.3). Genes: METH_19645 (V9VYU8)
  coproporphyrinogen III + 2 S-adenosyl-L-methionine = protoporphyrinogen IX + 2 5'-deoxyadenosine + 2 L-methionine + 2 CO2 [RHEA:15425]

Sub-pathway: protoporphyrin-IX from protoporphyrinogen-IX
Step 1 of 1. Genes: METH_20125 (V9VV26)
  protoporphyrinogen IX + 3 A = protoporphyrin IX + 3 AH2 [RHEA:62000]

Pathway: protoporphyrin-IX biosynthesis (porphyrin-containing compound metabolism) in Leisingera methylohalidivorans DSM 14336.
